Path2Models BMID000000140689: Histidine metabolism
Organism: Uncultured termite group 1 bacterium phylotype Rs-D17
10 reactions and 19 genes.
The model assigns no subsystems; reactions are grouped by the KEGG pathway of their KEGG reaction, so a group may be only a fragment of its pathway. Arrows are two-way because the pipeline did not curate directions.

- ATP + 5-phosphoribosyl diphosphate <-> diphosphate(3-) + 1-(5-phospho-D-ribosyl)-ATP in the intracellular. 1-(5-phospho-D-ribosyl)-ATP:diphosphate phospho-alpha-D-ribosyl-transferase (EC 2.4.2.17), encoded by TGRD_176 or MetaCyc_GJAD_191_MONOMER.
- H(+) + diphosphate(3-) + 1-(5-phosphoribosyl)-5'-AMP <-> 1-(5-phospho-D-ribosyl)-ATP + H2O in the intracellular. Phosphoribosyl-ATP pyrophosphohydrolase (EC 3.6.1.31), encoded by MetaCyc_GJAD_525_MONOMER.
- 3-(imidazol-4-yl)-2-oxopropyl phosphate(2-) + L-glutamate <-> L-histidinol phosphate(1-) + 2-oxoglutarate in the intracellular. 5-Amino-2-oxopentanoate:2-oxoglutarate aminotransferase (EC 2.6.1.9), encoded by TGRD_545 or TGRD_665 or MetaCyc_GJAD_583_MONOMER or MetaCyc_GJAD_709_MONOMER.
- L-histidinol(1+) + phosphate <-> L-histidinol phosphate(1-) + H2O in the intracellular. L-Histidinol-phosphate phosphohydrolase (EC 3.1.3.15), encoded by MetaCyc_GJAD_760_MONOMER.
- 3-(imidazol-4-yl)-2-oxopropyl phosphate(2-) + H2O <-> D-erythro-1-(imidazol-4-yl)glycerol 3-phosphate(2-) in the intracellular. D-erythro-1-(Imidazol-4-yl)glycerol 3-phosphate hydro-lyase (EC 4.2.1.19), encoded by TGRD_498 or MetaCyc_GJAD_529_MONOMER.
- H(+) + D-erythro-1-(imidazol-4-yl)glycerol 3-phosphate(2-) + 5-amino-1-(5-phospho-D-ribosyl)imidazole-4-carboxamide(2-) + L-glutamate <-> 5-[(5-phospho-1-deoxy-D-ribulos-1-ylimino)methylamino]-1-(5-phospho-D-ribosyl)imidazole-4-carboxamide + L-glutamine zwitterion in the intracellular. R04558 (EC 2.4.2.-, 4.1.3.-), encoded by TGRD_495 or TGRD_497 or MetaCyc_GJAD_526_MONOMER or MetaCyc_GJAD_528_MONOMER.
- 1-(5-phospho-D-ribosyl)-5-[(5-phospho-D-ribosylamino)methylideneamino]imidazole-4-carboxamide(4-) <-> 5-[(5-phospho-1-deoxy-D-ribulos-1-ylimino)methylamino]-1-(5-phospho-D-ribosyl)imidazole-4-carboxamide in the intracellular. N-(5'-Phospho-D-ribosylformimino)-5-amino-1- (5''-phospho-D-ribosyl)-4-imidazolecarboxamide ketol-isomerase (EC 5.3.1.16), encoded by TGRD_496 or MetaCyc_GJAD_527_MONOMER.
- 1-(5-phospho-D-ribosyl)-5-[(5-phospho-D-ribosylamino)methylideneamino]imidazole-4-carboxamide(4-) <-> 1-(5-phosphoribosyl)-5'-AMP + H2O in the intracellular. 1-(5-phospho-D-ribosyl)-AMP 1,6-hydrolase (EC 3.5.4.19), encoded by TGRD_494 or MetaCyc_GJAD_525_MONOMER.
- H2O + L-histidinal + NAD(+) <-> 2 H(+) + NADH(2-) + L-histidine zwitterion in the intracellular. L-histidinal:NAD+ oxidoreductase (EC 1.1.1.23), encoded by TGRD_499 or MetaCyc_GJAD_530_MONOMER.
- H(+) + NADH(2-) + L-histidinal <-> L-histidinol(1+) + NAD(+) in the intracellular. L-Histidinol:NAD+ oxidoreductase (EC 1.1.1.23), encoded by TGRD_499 or MetaCyc_GJAD_530_MONOMER.

Genes: TGRD_176, MetaCyc_GJAD_191_MONOMER, TGRD_499, MetaCyc_GJAD_530_MONOMER, TGRD_545, TGRD_665, MetaCyc_GJAD_583_MONOMER, MetaCyc_GJAD_709_MONOMER, TGRD_498, MetaCyc_GJAD_529_MONOMER, TGRD_496, MetaCyc_GJAD_527_MONOMER, TGRD_494, MetaCyc_GJAD_525_MONOMER, TGRD_495, TGRD_497, MetaCyc_GJAD_526_MONOMER, MetaCyc_GJAD_528_MONOMER, MetaCyc_GJAD_760_MONOMER